Organism: Helicobacter mehlei. Proteins placed by automatic annotation (unreviewed entries).

Sub-pathway: (S)-dihydroorotate from bicarbonate
Step 1 of 3: carbamoyl-phosphate synthase (glutamine-hydrolyzing) (EC 6.3.5.5); glutaminase (EC 3.5.1.2). Genes: carA (FNE76_03930, A0A553UWY7)
  hydrogencarbonate + L-glutamine + 2 ATP + H2O = carbamoyl phosphate + L-glutamate + 2 ADP + phosphate + 2 H(+) [RHEA:18633]
  L-glutamine + H2O = L-glutamate + NH4(+) [RHEA:15889]
Step 1 of 3: carbamoyl-phosphate synthase (glutamine-hydrolyzing) (EC 6.3.5.5); carbamoyl-phosphate synthase (ammonia) (EC 6.3.4.16). Genes: carB (FNE76_01360, A0A553V2B1)
  hydrogencarbonate + L-glutamine + 2 ATP + H2O = carbamoyl phosphate + L-glutamate + 2 ADP + phosphate + 2 H(+) [RHEA:18633]
  hydrogencarbonate + NH4(+) + 2 ATP = carbamoyl phosphate + 2 ADP + phosphate + 2 H(+) [RHEA:18029]
Step 2 of 3: aspartate carbamoyltransferase (EC 2.1.3.2). Genes: FNE76_07585 (A0A553UIT4)
  carbamoyl phosphate + L-aspartate = N-carbamoyl-L-aspartate + phosphate + H(+) [RHEA:20013]
Step 3 of 3: dihydroorotase (EC 3.5.2.3). Genes: pyrC (FNE76_05270, A0A553USP3)
  (S)-dihydroorotate + H2O = N-carbamoyl-L-aspartate + H(+) [RHEA:24296]

Sub-pathway: orotate from (S)-dihydroorotate (quinone route)
Step 1 of 1: dihydroorotate dehydrogenase (quinone) (EC 1.3.5.2). Genes: pyrD (FNE76_02775, A0A553V0Q7)
  (S)-dihydroorotate + a quinone = orotate + a quinol [RHEA:30187]

Sub-pathway: UMP from orotate
Step 1 of 2: orotate phosphoribosyltransferase (EC 2.4.2.10). Genes: pyrE (FNE76_00870, A0A553V3L2)
  orotidine 5'-phosphate + diphosphate = orotate + 5-phospho-alpha-D-ribose 1-diphosphate [RHEA:10380]

Not placed at a step:
Other members. Genes: pyrF (FNE76_05530, A0A553UQW5)

Pathway: UMP biosynthesis via de novo pathway (pyrimidine metabolism) in Helicobacter mehlei.
